A KEGG organism pathway
Organism: Amyelois transitella (navel orangeworm) (Eukaryotes > Animals > Insects > Lepidoptera)
Derived from the reference map by orthology, which does not show that the pathway is active here.
Only part of this genome's gene assignments is listed here.

## Genes
Cdk7 (106129620): cyclin-dependent kinase 7 [K02202; EC 2.7.11.22, 2.7.11.23]
Tbp (106129138): TATA-box-binding protein [K03120]
TfIIA-S (106129977): transcription initiation factor TFIIA small subunit [K03123]
TfIIB (106143202): transcription initiation factor TFIIB [K03124]
Taf1 (106142602): transcription initiation factor TFIID subunit 1 [K03125; EC 2.3.1.48, 2.7.11.1]
Taf12 (106131479): transcription initiation factor TFIID subunit 12 [K03126]
Taf13 (106134658): transcription initiation factor TFIID subunit 13 [K03127]
Taf2 (106134537): transcription initiation factor TFIID subunit 2 [K03128]
Taf4 (106130613): transcription initiation factor TFIID subunit 4 [K03129]
Taf5 (106138855): transcription initiation factor TFIID subunit 5 [K03130]
Taf6 (106137007): transcription initiation factor TFIID subunit 6 [K03131]
106135361: transcription initiation factor TFIID subunit 10 [K03134]
Taf11 (106134266): transcription initiation factor TFIID subunit 11 [K03135]
TfIIEalpha (106133035): transcription initiation factor TFIIE subunit alpha [K03136]
TfIIEbeta (106132838): transcription initiation factor TFIIE subunit beta [K03137]
TfIIFalpha (106137301): transcription initiation factor TFIIF subunit alpha [K03138]
TfIIFbeta (106143656): transcription initiation factor TFIIF subunit beta [K03139; EC 5.6.2.-]
Tfb1 (106131530): transcription initiation factor TFIIH subunit 1 [K03141]
Ssl1 (106132071): transcription initiation factor TFIIH subunit 2 [K03142]
Tfb4 (106130767): transcription initiation factor TFIIH subunit 3 [K03143]
mrn (106139164): transcription initiation factor TFIIH subunit 4 [K03144]
CycH (106135310): cyclin H [K06634]
Mat1 (106131960): CDK-activating kinase assembly factor MAT1 [K10842]
hay (106135014): DNA excision repair protein ERCC-3 [K10843; EC 5.6.2.4]
Xpd (106129684): DNA excision repair protein ERCC-2 [K10844; EC 5.6.2.3]
Tfb5 (106134263): TFIIH basal transcription factor complex TTD-A subunit [K10845]
Taf8 (106139688): transcription initiation factor TFIID subunit 8 [K14649]
Taf3 (106131681): transcription initiation factor TFIID subunit 3 [K14650]

Name of this pathway: Basal transcription factors - Amyelois transitella (navel orangeworm)
KEGG pathway atra03022
Class: Genetic Information Processing > Transcription
